Organism: Ananas comosus. Proteins placed by automatic annotation (unreviewed entries).

Sub-pathway: malonyl-CoA from acetyl-CoA
Step 1 of 1: biotin carboxylase (EC 6.3.4.14). Genes: LOC109706767 (A0A6P5EIK2)
  N(6)-biotinyl-L-lysyl-[protein] + hydrogencarbonate + ATP = N(6)-carboxybiotinyl-L-lysyl-[protein] + ADP + phosphate + H(+) [RHEA:13501]
Step 1 of 1: biotin carboxylase (EC 6.3.4.14); acetyl-CoA carboxylase (EC 6.4.1.2). Genes: LOC109722793 (A0A6P5GEY2)
  N(6)-biotinyl-L-lysyl-[protein] + hydrogencarbonate + ATP = N(6)-carboxybiotinyl-L-lysyl-[protein] + ADP + phosphate + H(+) [RHEA:13501]
  hydrogencarbonate + acetyl-CoA + ATP = malonyl-CoA + ADP + phosphate + H(+) [RHEA:11308]
Step 1 of 1: acetyl-CoA carboxytransferase (EC 2.1.3.15). Genes: accD (A0A0A8K839), LOC109703471 (A0A6P5E963), LOC109705691 (A0A6P5EFI5), LOC109727313 (A0A6P5H5E9)
  N(6)-carboxybiotinyl-L-lysyl-[protein] + acetyl-CoA = N(6)-biotinyl-L-lysyl-[protein] + malonyl-CoA [RHEA:54728]

Not placed at a step:
Other members. Genes: accD (TA56_p059, A0A6P9FJE9)

Pathway: malonyl-CoA biosynthesis (lipid metabolism) in Ananas comosus.
